# RNA processing > pre-mRNA splicing > U2-type-intron-specific major spliceosome > U1 small nuclear ribonucleoprotein particle (snRNP)

Organism: Helianthus annuus
Source: MapMan bin assignment (PLAZA 5.0)

RNA processing > pre-mRNA splicing > U2-type-intron-specific major spliceosome > U1 small nuclear ribonucleoprotein particle (snRNP) > protein factor (U1-70K) (2):
HanXRQChr07g0192831, HanXRQChr14g0441201

RNA processing > pre-mRNA splicing > U2-type-intron-specific major spliceosome > U1 small nuclear ribonucleoprotein particle (snRNP) > protein factor (U1A) (1):
HanXRQChr04g0114141

RNA processing > pre-mRNA splicing > U2-type-intron-specific major spliceosome > U1 small nuclear ribonucleoprotein particle (snRNP) > protein factor (U1C) (2):
- HanXRQChr01g0002781
- HanXRQChr11g0330151

RNA processing > pre-mRNA splicing > U2-type-intron-specific major spliceosome > U1 small nuclear ribonucleoprotein particle (snRNP) > pre-mRNA splicing regulator (DDX5) (2):
- HanXRQChr10g0296181
- HanXRQChr04g0095291

RNA processing > pre-mRNA splicing > U2-type-intron-specific major spliceosome > U1 small nuclear ribonucleoprotein particle (snRNP) > accessory protein activities (10):
- HanXRQChr16g0512781
- HanXRQChr04g0118431
- HanXRQChr10g0295361
- HanXRQChr01g0015001
- HanXRQChr17g0540691
- HanXRQChr15g0486001
- HanXRQChr12g0383471
- HanXRQChr04g0101101
- HanXRQChr13g0402331
- HanXRQChr15g0492211

Identifier: 16.2.1.1
Parent bin: RNA processing > pre-mRNA splicing > U2-type-intron-specific major spliceosome
Child terms with annotated genes: RNA processing > pre-mRNA splicing > U2-type-intron-specific major spliceosome > U1 small nuclear ribonucleoprotein particle (snRNP) > protein factor (U1-70K) (2); RNA processing > pre-mRNA splicing > U2-type-intron-specific major spliceosome > U1 small nuclear ribonucleoprotein particle (snRNP) > protein factor (U1A) (1); RNA processing > pre-mRNA splicing > U2-type-intron-specific major spliceosome > U1 small nuclear ribonucleoprotein particle (snRNP) > protein factor (U1C) (2); RNA processing > pre-mRNA splicing > U2-type-intron-specific major spliceosome > U1 small nuclear ribonucleoprotein particle (snRNP) > pre-mRNA splicing regulator (DDX5) (2); RNA processing > pre-mRNA splicing > U2-type-intron-specific major spliceosome > U1 small nuclear ribonucleoprotein particle (snRNP) > accessory protein activities (10)
